Organism: Mesorhizobium zhangyense. Proteins placed by automatic annotation (unreviewed entries).

Sub-pathway: L-valine from pyruvate
Step 1 of 4: acetolactate synthase (EC 2.2.1.6). Genes: G6N74_07570 (A0A7C9R5V7), ilvN (G6N74_07565, A0A7C9R693)
  2 pyruvate + H(+) = (2S)-2-acetolactate + CO2 [RHEA:25249]
Step 2 of 4: ketol-acid reductoisomerase (NADP(+)) (EC 1.1.1.86); ketol-acid reductoisomerase [NAD(P)(+)] (EC 1.1.1.383). Genes: ilvC (G6N74_07485, A0A7C9V694)
  (2R)-2,3-dihydroxy-3-methylbutanoate + NADP(+) = (2S)-2-acetolactate + NADPH + H(+) [RHEA:22068]
  (2R,3R)-2,3-dihydroxy-3-methylpentanoate + NADP(+) = (S)-2-ethyl-2-hydroxy-3-oxobutanoate + NADPH + H(+) [RHEA:13493]
Step 3 of 4: dihydroxy-acid dehydratase (EC 4.2.1.9). Genes: ilvD (G6N74_08465, A0A7C9R6A3)
  (2R)-2,3-dihydroxy-3-methylbutanoate = 3-methyl-2-oxobutanoate + H2O [RHEA:24809]
  (2R,3R)-2,3-dihydroxy-3-methylpentanoate = (S)-3-methyl-2-oxopentanoate + H2O [RHEA:27694]
Step 3 of 4: dihydroxy-acid dehydratase (EC 4.2.1.9). Genes: ilvD (G6N74_25540, A0A7C9RAR6)
  (2R,3R)-2,3-dihydroxy-3-methylpentanoate = (S)-3-methyl-2-oxopentanoate + H2O [RHEA:27694]
  (2R)-2,3-dihydroxy-3-methylbutanoate = 3-methyl-2-oxobutanoate + H2O [RHEA:24809]
Step 4 of 4: branched-chain-amino-acid transaminase (EC 2.6.1.42). Genes: G6N74_04025 (A0A7C9R541), ilvE (G6N74_09650, A0A7C9VBF1)
  L-isoleucine + 2-oxoglutarate = (S)-3-methyl-2-oxopentanoate + L-glutamate [RHEA:24801]
  L-valine + 2-oxoglutarate = 3-methyl-2-oxobutanoate + L-glutamate [RHEA:24813]
  L-leucine + 2-oxoglutarate = 4-methyl-2-oxopentanoate + L-glutamate [RHEA:18321]

Pathway: L-valine biosynthesis (amino-acid biosynthesis) in Mesorhizobium zhangyense.
